FMN biosynthesis in Sharpea porci

Class: Cofactor biosynthesis. Proteins placed by automatic annotation (unreviewed entries).

Sub-pathway: FMN from riboflavin (ATP route)
Step 1 of 1: riboflavin kinase (EC 2.7.1.26); FAD synthase (EC 2.7.7.2). Genes: ribF (FYJ79_10945, A0A844FWF4)
  riboflavin + ATP = FMN + ADP + H(+) [RHEA:14357]
  FMN + ATP + H(+) = FAD + diphosphate [RHEA:17237]
